Cysteine Metabolism in Alicyclobacillus acidiphilus NBRC 100859
Subsystem of EMBL GEMs Alicyclobacillus acidiphilus NBRC 100859, a genome-scale metabolic model of Alicyclobacillus acidiphilus NBRC 100859. It holds 12 reactions and 13 genes.
The model file names no subsystems; reactions are grouped by the subsystem or pathway that their identifiers have in BiGG, VMH, KEGG or MetaCyc, so a group may be only a fragment of its pathway.

1. Alanyl aminopeptidase (cys-gly), EC 3.4.13.18
   Cys-Gly + H2O → L-Cysteine + Glycine  (cytosol)
   Genes: WP_067617713.1 or WP_067620707.1

2. Cysteine synthase  Thiosulfate, EC 2.5.1.47, 2.5.1.49, 4.2.99.8
   O-Acetyl-L-serine + Reduced thioredoxin + Thiosulfate ⇌ Acetate + L-Cysteine + H+ + Sulfite + Oxidized thioredoxin  (cytosol)
   Genes: WP_067625849.1

3. Cysteine Desulfhydrase, EC 4.4.1.8
   L-Cysteine + H2O → Hydrogen sulfide + Ammonium + Pyruvate  (cytosol)
   Genes: WP_067618751.1

4. Cysteine synthase, EC 2.5.1.65
   O-Acetyl-L-serine + Hydrogen sulfide → Acetate + L-Cysteine + H+  (cytosol)
   Genes: WP_067623652.1 or WP_067625849.1

5. Cysteine desulfurase
   L-Cysteine → L-Alanine + Sulfur  (cytosol)
   Genes: WP_067620707.1

6. Cysteine synthase, EC 2.5.1.47, 2.5.1.65
   O-Acetyl-L-serine + Hydrogen sulfide → Acetate + L-Cysteine  (cytosol)
   Genes: WP_067625849.1

7. Sulfate adenyltransferase, EC 2.7.7.4
   ATP + GTP + H2O + Sulfate → Adenosine 5'-phosphosulfate + GDP + Phosphate + Diphosphate  (cytosol)
   Genes: WP_067621081.1

8. Adenylyl-sulfate kinase, EC 2.7.1.25
   Adenosine 5'-phosphosulfate + ATP → ADP + H+ + 3'-Phosphoadenylyl sulfate  (cytosol)
   Genes: WP_067621208.1 or WP_083511431.1

9. Phosphoadenylyl-sulfate reductase (thioredoxin), EC 1.8.4.8
   3'-Phosphoadenylyl sulfate + Reduced thioredoxin → 2 H+ + Adenosine 3',5'-bisphosphate + Sulfite + Oxidized thioredoxin  (cytosol)
   Genes: WP_067620513.1 or WP_067621359.1

10. 3',5'-bisphosphate nucleotidase, EC 3.1.3.7
   H2O + Adenosine 3',5'-bisphosphate → AMP + Phosphate  (cytosol)
   Genes: WP_083511460.1

11. Serine O-acetyltransferase, EC 2.3.1.30
   Acetyl-CoA + L-Serine ⇌ O-Acetyl-L-serine + CoA  (cytosol)
   Genes: WP_067621399.1

12. O-acetyl-L-serine sulfhydrylase, EC 2.5.1.47
   O-Acetyl-L-serine + Thiosulfate → Acetate + S-Sulfo-L-cysteine  (cytosol)
   Genes: WP_067617212.1 or WP_067618751.1 or WP_067625849.1